Ascorbate Metabolism (PW394227)

Organism: Desulfovibrio piger ATCC 29098
Category: Metabolic
Propagated by homology from PW000793

Reactions among these elements:
1. Hydrogen peroxide + Hydrogen Ion + 2 Ascorbic acid => Dehydroascorbic acid + Ascorbic acid + 2 Water
2. Dehydroascorbic acid => 2,3-Diketo-L-gulonate + Hydrogen Ion
3. Dehydroascorbic acid + Water => dehydroascorbate (bicyclic form)
4. dehydroascorbate (bicyclic form) => Hydrogen Ion + 2,3-Diketo-L-gulonate

Proteins:
Aldolase; Glycerol kinase; Cysteine--tRNA ligase; Methyltransferase; Penicillin-binding protein 1A; UDP-N-acetylmuramoyl-tripeptide--D-alanyl-D-alanine ligase

Genes in the diagram:
DESPIG_02755, DESPIG_01579

Compounds and other labels in the diagram:
2,3-Diketo-L-gulonate; 3-Dehydro-L-gulonate; 3-keto-L-gulonate 6-phosphate; Adenosine diphosphate; Adenosine triphosphate; Ascorbic acid; Carbon dioxide; dehydroascorbate (bicyclic form); Dehydroascorbic acid; Hydrogen Ion; Hydrogen peroxide; L-ascorbate 6-phosphate;  L-ribulose 5-phosphate; L-xylulose -5-phosphate; NAD; NADH; Phosphate; Phosphonate; Protein; UDP-N-acetylmuramoyl-tripeptide--D-alanyl-D-alanine ligase; Water; Xylulose 5-phosphate

Description:
E. coli is able to utilize L-ascorbate (vitamin C) as the sole source of carbon under anaerobic and aerobic conditions. Ascorbic acid in the cytoplasm is processed through a spontaneous reaction with a hydrogen ion and hydrogen peroxide, producing water, dehydroascorbic acid and ascorbic acid. Dehydroascorbic acid reacts with water spontaneously producing an isomer, dehydroascorbate (bicyclic form). The compound then loses a hydrogen ion resulting in a 2,3-Diketo-L-gulonate which is then reduced through a NADH dependent 2,3 diketo-L-gulonate reductase, releasing a NAD and 3-Dehydro-L-gulonate. 3-Dehydro-L-gulonate is phosphorylated through an ATP mediated L-xylulose/3-keto-L-gulonate kinase resulting in an ADP, hydrogen ion and a 3-Keto-L-gulonate 6 phosphate. L-ascorbate can also be imported and converted to L-ascorbate-6-phosphate by the L-ascorbate PTS transporter. L-ascorbate-6-phosphate reacts with a probable L-ascorbate-6-phosphate lactonase ulaG, resulting in a 3-keto-L-gulonate 6-phosphate. The compound 3-keto-L-gulonate 6-phosphate can then be processed aerobically or anaerobically. Aerobic: 3-keto-L-gulonate 6-phosphate is decarboxylated by a 3-keto-L-gulonate-6-phosphate decarboxylase ulaD, releasing carbon dioxide and L-xylulose-5-phosphate, which is then changed into an isomer by L-ribulose-5-phosphate 3-epimerase ulaE, resulting in L-ribulose 5-phosphate. The product also changes into a different isomer through a L-ribulose-5-phosphate 4-epimerase ulaF resulting in Xylulose 5-phosphate, which is finally used as part of the pentose phosphate pathway. Anaerobic: 3-keto-L-gulonate 6-phosphate is decarboxylated by 3-keto-L-gulonate 6-phosphate decarboxylase sgbH, releasing carbon dioxide and L-xylulose-5-phosphate, which is changed into an isomer by predicted L-xylulose 5-phosphate 3-epimerase, resulting in L-ribulose 5-phosphate. The product again changes into a different isomer through a L-ribulose-5-phosphate 4-epimerase resulting in Xylulose 5-phosphate. Xylulose 5-phosphate then continues as part of the pentose phosphate pathway. Expression of the ula regulon is regulated by the L-ascorbate 6-phosphate-binding repressor UlaR and by cAMP-CRP. Under aerobic conditions, metabolism of L-ascorbate is hindered by the special reactivity and toxicity of this compound in the presence of oxygen.